Glutathione metabolism - Saccharothrix camelliae
KEGG pathway scah00480
Organism: Saccharothrix camelliae (Prokaryotes > Bacteria > Actinomycetota > Saccharothrix)
Projected from a reference pathway through KEGG orthologs, so not all of it need apply to this organism.
Only part of this genome's gene assignments is listed here.
Class: Metabolism > Metabolism of other amino acids

## Reactions
* NADP+ => NADPH. 6-Phospho-D-gluconate + NADP+ <=> D-Ribulose 5-phosphate + CO2 + NADPH + H+ (R01528, EC 1.1.1.44). Catalysed by 6-phosphogluconate dehydrogenase: gnd (AB0F89_07315).
* NADP+ => NADPH. beta-D-Glucose 6-phosphate + NADP+ <=> D-Glucono-1,5-lactone 6-phosphate + NADPH + H+ (R02736, EC 1.1.1.363, 1.1.1.49). Catalysed by glucose-6-phosphate 1-dehydrogenase: zwf (AB0F89_18440).
